Glycerophospholipid metabolism in Corynebacterium glucuronolyticum ATCC 51866
Subsystem of AGORA2 Corynebacterium glucuronolyticum ATCC 51866, a genome-scale metabolic model of Corynebacterium glucuronolyticum ATCC 51866, version 2.01. It holds 141 reactions and 54 genes.

reaction | equation | compartment | EC | gene rule | PMID
AAGPH: 2-Acyl-1-(1-alkenyl)-sn-glycero-3-phosphate hydrolase | 2-Acyl-1-(1-Alkenyl)-Sn-Glycero-3-Phosphate + H2O <-> 1-Alkenyl-2-acylglycerol + 2 H+ + phosphate | cytosol | - | WP_005393710.1 | -
AAGCPT: CDPcholine:1-alkenyl-2-acylglycerol cholinephosphotransferase | 1-Alkenyl-2-acylglycerol + CDPcholine <-> Choline plasmalogen + CMP + H+ | cytosol | - | WP_005389420.1 | -
ACOAAGPAT140: myristoyl-1-acylglycerol-3-phosphate O-acyltransferase | 1-tetradecanoyl-sn-glycerol 3-phosphate + Tetradecanoyl-CoA (n-C14:0CoA) -> CoA + 1,2-ditetradecanoyl-sn-glycerol 3-phosphate | cytosol | 2.3.1.51 | HMPREF0293_RS01630 or HMPREF0293_RS09355 or WP_005393258.1 or WP_005389442.1 | -
DASYN140: CDP-diacylglycerol synthetase (n-C14:0) | CTP + H+ + 1,2-ditetradecanoyl-sn-glycerol 3-phosphate -> CDP-1,2-ditetradecanoylglycerol + Diphosphate | cytosol | 2.7.7.41 | WP_005389610.1 or HMPREF0293_RS09880 | -
PGSA140: Phosphatidylglycerol synthase (n-C14:0) | CDP-1,2-ditetradecanoylglycerol + Glycerol 3-phosphate -> CMP + H+ + Phosphatidylglycerophosphate (ditetradecanoyl, n-C14:0) | cytosol | 2.7.8.5 | WP_005394206.1 or HMPREF0293_RS05020 or HMPREF0293_RS04580 | -
ACOAAGPAT160: palmitoyl-1-acylglycerol-3-phosphate O-acyltransferase | 1-hexadecanoyl-sn-glycerol 3-phosphate + Palmitoyl-CoA (n-C16:0CoA) -> CoA + 1,2-dihexadecanoyl-sn-glycerol 3-phosphate | cytosol | 2.3.1.51 | HMPREF0293_RS01630 or WP_005393258.1 or HMPREF0293_RS09355 or WP_005389442.1 | -
DASYN160: CDP-diacylglycerol synthetase (n-C16:0) | CTP + H+ + 1,2-dihexadecanoyl-sn-glycerol 3-phosphate -> CDP-1,2-dihexadecanoylglycerol + Diphosphate | cytosol | 2.7.7.41 | HMPREF0293_RS09880 or WP_005389610.1 | -
PGSA160: Phosphatidylglycerol synthase (n-C16:0) | CDP-1,2-dihexadecanoylglycerol + Glycerol 3-phosphate -> CMP + H+ + Phosphatidylglycerophosphate (dihexadecanoyl, n-C16:0) | cytosol | 2.7.8.5 | HMPREF0293_RS05020 or HMPREF0293_RS04580 or WP_005394206.1 | -
ACOAAGPAT180: stearoyl-1-acylglycerol-3-phosphate O-acyltransferase | 1-octadecanoyl-sn-glycerol 3-phosphate + Stearoyl-CoA (n-C18:0CoA) -> CoA + 1,2-dioctadecanoyl-sn-glycerol 3-phosphate | cytosol | 2.3.1.51 | HMPREF0293_RS01630 or HMPREF0293_RS09355 or WP_005393258.1 or WP_005389442.1 | -
DASYN180: CDP-diacylglycerol synthetase (n-C18:0) | CTP + H+ + 1,2-dioctadecanoyl-sn-glycerol 3-phosphate -> CDP-1,2-dioctadecanoylglycerol + Diphosphate | cytosol | 2.7.7.41 | HMPREF0293_RS09880 or WP_005389610.1 | -
PGSA180: Phosphatidylglycerol synthase (n-C18:0) | CDP-1,2-dioctadecanoylglycerol + Glycerol 3-phosphate -> CMP + H+ + Phosphatidylglycerophosphate (dioctadecanoyl, n-C18:0) | cytosol | 2.7.8.5 | WP_005394206.1 or HMPREF0293_RS05020 or HMPREF0293_RS04580 | -
PGPP180: phosphatidylglycerol phosphate phosphatase (n-C18:0) | H2O + Phosphatidylglycerophosphate (dioctadecanoyl, n-C18:0) -> Phosphatidylglycerol (dioctadecanoyl, n-C18:0) + phosphate | cytosol | 3.1.3.27 | - | -
CLPNS180: stearoyl-cardiolipin synthase | 2 Phosphatidylglycerol (dioctadecanoyl, n-C18:0) <-> cardiolipin (tetraoctadecanoyl, n-C18:0) + Glycerol | cytosol | 2.7.8.- | HMPREF0293_RS02590 | -
CLPNS140: myristoyl-cardiolipin synthase | 2 Phosphatidylglycerol (ditetradecanoyl, n-C14:0) <-> cardiolipin (tetratetradecanoyl, n-C14:0) + Glycerol | cytosol | 2.7.8.- | HMPREF0293_RS02590 | -
CLPNS160: palmitoyl-cardiolipin synthase | 2 Phosphatidylglycerol (dihexadecanoyl, n-C16:0) <-> cardiolipin (tetrahexadecanoyl, n-C16:0) + Glycerol | cytosol | 2.7.8.- | HMPREF0293_RS02590 | -
CLPNSAI15: anteisopentadecanoyl-cardiolipin synthase | 2 Phosphatidylglycerol (12-methyl-tetradecanoyl, anteiso-C15) <-> cardiolipin (12-methyl-tetradecanoyl, anteiso-C15) + Glycerol | cytosol | 2.7.8.- | HMPREF0293_RS02590 | -
CLPNSAI17: anteisoheptadecanoyl-cardiolipin synthase | 2 Phosphatidylglycerol (14-methyl-hexadecanoyl, anteiso-C17) <-> cardiolipin (14-methyl-hexadecanoyl, anteiso-C17) + Glycerol | cytosol | 2.7.8.- | HMPREF0293_RS02590 | -
CLPNSI14: isotetradecanoyl-cardiolipin synthase | 2 Phosphatidylglycerol (12-methyltridecanoyl, iso-C14) <-> cardiolipin (12-methyl-tridecanoyl, iso-C14) + Glycerol | cytosol | 2.7.8.- | HMPREF0293_RS02590 | -
CLPNSI15: isopentadecanoyl-cardiolipin synthase | 2 Phosphatidylglycerol (13-methyltetradecanoyl, iso-C15) <-> cardiolipin (13-methyl-tetradecanoyl, iso-C15) + Glycerol | cytosol | 2.7.8.- | HMPREF0293_RS02590 | -
CLPNSI16: isohexadecanoyl-cardiolipin synthase | 2 Phosphatidylglycerol (14-methylpentadecanoyl, iso-C16) <-> cardiolipin (14-methyl-pentadecanoyl, iso-C16) + Glycerol | cytosol | 2.7.8.- | HMPREF0293_RS02590 | -
CLPNSI17: isoheptadecanoyl-cardiolipin synthase | 2 Phosphatidylglycerol (15-methyl-hexadecanoyl, iso-C17) <-> cardiolipin (15-methyl-hexadecanoyl, iso-C17) + Glycerol | cytosol | 2.7.8.- | HMPREF0293_RS02590 | -
GLYK: Glycerol Kinase | ATP + Glycerol -> ADP + Glycerol 3-phosphate + H+ | cytosol | 2.7.1.30 | HMPREF0293_RS08700 or WP_005389239.1 | -
G3PATAI17: anteisoheptadecanoyl-glycerol-3-phosphate O-acyltransferase | fa12coa,Anteiso-C17:0 CoA Anteisoheptadecanoyl-CoA + Glycerol 3-phosphate -> 1-anteisoheptadecanoyl-sn-glycerol 3-phosphate (14-methyl-hexadecanoyl, anteiso-C17) + CoA | cytosol | 2.3.1.15 | - | -
ACOAAGPATAI17: anteisoheptadecanoyl-1-acylglycerol-3-phosphate O-acyltransferase | 1-anteisoheptadecanoyl-sn-glycerol 3-phosphate (14-methyl-hexadecanoyl, anteiso-C17) + fa12coa,Anteiso-C17:0 CoA Anteisoheptadecanoyl-CoA -> CoA + 1,2-dianteisoheptadecanoyl-sn-glycerol 3-phosphate (14-methyl-hexadecanoyl, anteiso-C17) | cytosol | 2.3.1.51 | WP_005393258.1 or HMPREF0293_RS09355 or HMPREF0293_RS01630 or WP_005389442.1 | -
DASYNAI17: anteisoheptadecanoyl-phosphatidate cytidylyltransferase | CTP + H+ + 1,2-dianteisoheptadecanoyl-sn-glycerol 3-phosphate (14-methyl-hexadecanoyl, anteiso-C17) -> CDP-1,2-dianteisoheptadecanoylglycerol (14-methyl-hexadecanoyl, anteiso-C17) + Diphosphate | cytosol | 2.7.7.41 | WP_005389610.1 or HMPREF0293_RS09880 | -
PGSAAI17: anteisoheptadecanoyl-CDPdiacylglycerolsn-glycerol-3-phosphate 3-phosphatidyltransferase | CDP-1,2-dianteisoheptadecanoylglycerol (14-methyl-hexadecanoyl, anteiso-C17) + Glycerol 3-phosphate -> CMP + H+ + Phosphatidylglycerophosphate (14-methyl-hexadecanoyl, anteiso-C17) | cytosol | 2.7.8.5 | WP_005394206.1 or HMPREF0293_RS04580 or HMPREF0293_RS05020 | -
PGPPAI17: anteisoheptadecanoyl-Phosphatidylglycerophosphate phosphohydrolase | H2O + Phosphatidylglycerophosphate (14-methyl-hexadecanoyl, anteiso-C17) -> Phosphatidylglycerol (14-methyl-hexadecanoyl, anteiso-C17) + phosphate | cytosol | 3.1.3.27 | - | -
PSSAAI17: anteisoheptadecanoyl-CDPdiacylglycerol-serine O-phosphatidyltransferase | CDP-1,2-dianteisoheptadecanoylglycerol (14-methyl-hexadecanoyl, anteiso-C17) + L-serine -> CMP + H+ + Phosphatidylserine (14-methyl-hexadecanoyl, anteiso-C17) | cytosol | 2.7.8.8 | - | -
PSDAI17: anteisoheptadecanoyl-phosphatidylserine decarboxylase | H+ + Phosphatidylserine (14-methyl-hexadecanoyl, anteiso-C17) -> CO2 + Phosphatidylethanolamine (14-methyl-hexadecanoyl, anteiso-C17) | cytosol | 4.1.1.65 | - | -
G3PATI17: isoheptadecanoyl-glycerol-3-phosphate O-acyltransferase | Glycerol 3-phosphate + fa11coa, Iso-C17:0 CoA Isoheptadecanoyl-CoA -> 1-isoheptadecanoyl-sn-glycerol 3-phosphate (15-methyl-hexadecanoyl, iso-C17) + CoA | cytosol | 2.3.1.15 | - | -
ACOAAGPATI17: isoheptadecanoyl-1-acylglycerol-3-phosphate O-acyltransferase | 1-isoheptadecanoyl-sn-glycerol 3-phosphate (15-methyl-hexadecanoyl, iso-C17) + fa11coa, Iso-C17:0 CoA Isoheptadecanoyl-CoA -> CoA + 1,2-diisoheptadecanoyl-sn-glycerol 3-phosphate (15-methyl-hexadecanoyl, iso-C17) | cytosol | 2.3.1.51 | WP_005393258.1 or HMPREF0293_RS09355 or HMPREF0293_RS01630 or WP_005389442.1 | -
DASYNI17: isoheptadecanoyl-phosphatidate cytidylyltransferase | CTP + H+ + 1,2-diisoheptadecanoyl-sn-glycerol 3-phosphate (15-methyl-hexadecanoyl, iso-C17) -> CDP-1,2-diisoheptadecanoylglycerol (15-methyl-hexadecanoyl, iso-C17) + Diphosphate | cytosol | 2.7.7.41 | HMPREF0293_RS09880 or WP_005389610.1 | -
PGSAI17: isoheptadecanoyl-CDPdiacylglycerolsn-glycerol-3-phosphate 3-phosphatidyltransferase | CDP-1,2-diisoheptadecanoylglycerol (15-methyl-hexadecanoyl, iso-C17) + Glycerol 3-phosphate -> CMP + H+ + Phosphatidylglycerophosphate (15-methyl-hexadecanoyl, iso-C17) | cytosol | 2.7.8.5 | HMPREF0293_RS04580 or HMPREF0293_RS05020 or WP_005394206.1 | -
PGPPI17: isoheptadecanoyl-Phosphatidylglycerophosphate phosphohydrolase | H2O + Phosphatidylglycerophosphate (15-methyl-hexadecanoyl, iso-C17) -> Phosphatidylglycerol (15-methyl-hexadecanoyl, iso-C17) + phosphate | cytosol | 3.1.3.27 | - | -
PSSAI17: isoheptadecanoyl-CDPdiacylglycerol-serine O-phosphatidyltransferase | CDP-1,2-diisoheptadecanoylglycerol (15-methyl-hexadecanoyl, iso-C17) + L-serine -> CMP + H+ + Phosphatidylserine (15-methyl-hexadecanoyl, iso-C17) | cytosol | 2.7.8.8 | - | -
PSDI17: isoheptadecanoyl-phosphatidylserine decarboxylase | H+ + Phosphatidylserine (15-methyl-hexadecanoyl, iso-C17) -> CO2 + Phosphatidylethanolamine (15-methyl-hexadecanoyl, iso-C17) | cytosol | 4.1.1.65 | - | -
G3PCT: glycerol-3-phosphate cytidylyltransferase | CTP + Glycerol 3-phosphate + H+ -> CDPglycerol + Diphosphate | cytosol | 2.7.7.39 | - | -
G3PD1: Glycerol-3-Phosphate Dehydrogenase (NAD) | Glycerol 3-phosphate + NAD+ <-> Dihydroxyacetone phosphate + H+ + NADH | cytosol | 1.1.1.94 | HMPREF0293_RS11885 or HMPREF0293_RS11885 | -
ALKP: Alkaline Phosphatase | Dihydroxyacetone phosphate + H2O -> glycerone + phosphate | cytosol | 3.1.3.1 | (WP_005392792.1 or HMPREF0293_RS09575 or WP_005395554.1 or HMPREF0293_RS01065 or WP_005394534.1 or WP_005393078.1 or WP_005388083.1) or (WP_005392018.1 or WP_005392016.1) | -
DHAK: dihydroxyacetone kinase | ATP + glycerone -> ADP + Dihydroxyacetone phosphate + H+ | cytosol | 2.7.1.29 | HMPREF0293_RS00860 or HMPREF0293_RS00865 | -
G3PD2: glycerol-3-phosphate dehydrogenase (NADP) | Glycerol 3-phosphate + NADP+ -> Dihydroxyacetone phosphate + H+ + NADPH | cytosol | 1.1.1.94 | HMPREF0293_RS11885 or HMPREF0293_RS11885 | -
G3PD5: glycerol-3-phosphate dehydrogenase (ubiquinone-8) | Glycerol 3-phosphate + Ubiquinone-8 -> Dihydroxyacetone phosphate + Ubiquinol-8 | cytosol | 1.1.99.5 | HMPREF0293_RS08710 or WP_005396165.1 or WP_005395346.1 | -
G3PD8i: glycerol 3 phosphate dehydrogenase FAD irreversible | FAD + Glycerol 3-phosphate -> Dihydroxyacetone phosphate + FADH2 | cytosol | - | WP_005396165.1 or WP_005395346.1 or HMPREF0293_RS08710 | -
PGSA120: Phosphatidylglycerol synthase (n-C12:0) | CDP-1,2-didodecanoylglycerol + Glycerol 3-phosphate -> CMP + H+ + Phosphatidylglycerophosphate (didodecanoyl, n-C12:0) | cytosol | 2.7.8.5 | HMPREF0293_RS05020 or HMPREF0293_RS04580 or WP_005394206.1 | -
PGSA141: Phosphatidylglycerol synthase (n-C14:1) | CDP-1,2-ditetradec-7-enoylglycerol + Glycerol 3-phosphate -> CMP + H+ + Phosphatidylglycerophosphate (ditetradec-7-enoyl, n-C14:1) | cytosol | 2.7.8.5 | WP_005394206.1 or HMPREF0293_RS05020 or HMPREF0293_RS04580 | -
PGSA161: Phosphatidylglycerol synthase (n-C16:1) | CDP-1,2-dihexadec-9-enoylglycerol + Glycerol 3-phosphate -> CMP + H+ + Phosphatidylglycerophosphate (dihexadec-9-enoyl, n-C16:1) | cytosol | 2.7.8.5 | WP_005394206.1 or HMPREF0293_RS04580 or HMPREF0293_RS05020 | -
PGSA181: Phosphatidylglycerol synthase (n-C18:1) | CDP-1,2-dioctadec-11-enoylglycerol + Glycerol 3-phosphate -> CMP + H+ + Phosphatidylglycerophosphate (dioctadec-11-enoyl, n-C18:1) | cytosol | 2.7.8.5 | WP_005394206.1 or HMPREF0293_RS05020 or HMPREF0293_RS04580 | -
PGSAAI15: anteisopentadecanoyl-CDPdiacylglycerolsn-glycerol-3-phosphate 3-phosphatidyltransferase | CDP-1,2-dianteisopentadecanoylglycerol (12-methyl-tetradecanoyl, anteiso-C15) + Glycerol 3-phosphate -> CMP + H+ + Phosphatidylglycerophosphate (12-methyl-tetradecanoyl, anteiso-C15) | cytosol | 2.7.8.5 | HMPREF0293_RS04580 or HMPREF0293_RS05020 or WP_005394206.1 | -
PGSAI14: isotetradecanoyl-CDPdiacylglycerolsn-glycerol-3-phosphate 3-phosphatidyltransferase | CDP-1,2-diisotetradecanoylglycerol (12-methyl-tridecanoyl, iso-C14) + Glycerol 3-phosphate -> CMP + H+ + Phosphatidylglycerophosphate (12-methyltridecanoyl, iso-C14) | cytosol | 2.7.8.5 | HMPREF0293_RS04580 or HMPREF0293_RS05020 or WP_005394206.1 | -
PGSAI15: isopentadecanoyl-CDPdiacylglycerolsn-glycerol-3-phosphate 3-phosphatidyltransferase | CDP-1,2-diisopentadecanoylglycerol (13-methyl-tetradecanoyl, iso-C15) + Glycerol 3-phosphate -> CMP + H+ + Phosphatidylglycerophosphate (13-methyltetradecanoyl, iso-C15) | cytosol | 2.7.8.5 | HMPREF0293_RS04580 or HMPREF0293_RS05020 or WP_005394206.1 | -
PGSAI16: isohexadecanoyl-CDPdiacylglycerolsn-glycerol-3-phosphate 3-phosphatidyltransferase | CDP-1,2-diisohexadecanoylglycerol (14-methyl-pentadecanoyl, iso-C16) + Glycerol 3-phosphate -> CMP + H+ + Phosphatidylglycerophosphate (14-methylpentadecanoyl, iso-C16) | cytosol | 2.7.8.5 | HMPREF0293_RS05020 or HMPREF0293_RS04580 or WP_005394206.1 | -
PSSA180: Phosphatidylserine syntase (n-C18:0) | CDP-1,2-dioctadecanoylglycerol + L-serine -> CMP + H+ + phosphatidylserine (dioctadecanoyl, n-C18:0) | cytosol | 2.7.8.8 | - | -
PSD180: Phosphatidylserine decarboxylase (n-C18:0) | H+ + phosphatidylserine (dioctadecanoyl, n-C18:0) -> CO2 + phosphatidylethanolamine (dioctadecanoyl, n-C18:0) | cytosol | 4.1.1.65 | - | -
ACOAAGPATAI15: anteisopentadecanoyl-1-acylglycerol-3-phosphate O-acyltransferase | 1-anteisopentadecanoyl-sn-glycerol 3-phosphate (12-methyl-tetradecanoyl, anteiso-C15) + fa4coa,Anteiso-C15:0 CoA Anteisopentadecanoyl-CoA -> CoA + H+ + 1,2-dianteisopentadecanoyl-sn-glycerol 3-phosphate (12-methyl-tetradecanoyl, anteiso-C15) | cytosol | 2.3.1.51 | WP_005389442.1 or HMPREF0293_RS09355 or WP_005393258.1 or HMPREF0293_RS01630 | -
DASYNAI15: anteisopentadecanoyl-phosphatidate cytidylyltransferase | CTP + H+ + 1,2-dianteisopentadecanoyl-sn-glycerol 3-phosphate (12-methyl-tetradecanoyl, anteiso-C15) -> CDP-1,2-dianteisopentadecanoylglycerol (12-methyl-tetradecanoyl, anteiso-C15) + Diphosphate | cytosol | 2.7.7.41 | HMPREF0293_RS09880 or WP_005389610.1 | -
ACOAAGPATI14: isotetradecanoyl-1-acylglycerol-3-phosphate O-acyltransferase | 1-isotetradecanoyl-sn-glycerol 3-phosphate (12-methyl-tridecanoyl, iso-C14) + fa1coa,Iso-C14:0 CoA Isotetradecanoyl-CoA -> CoA + H+ + 1,2-diisotetradecanoyl-sn-glycerol 3-phosphate (12-methyl-tridecanoyl, iso-C14) | cytosol | 2.3.1.51 | WP_005393258.1 or HMPREF0293_RS09355 or HMPREF0293_RS01630 or WP_005389442.1 | -
DASYNI14: isotetradecanoyl-phosphatidate cytidylyltransferase | CTP + H+ + 1,2-diisotetradecanoyl-sn-glycerol 3-phosphate (12-methyl-tridecanoyl, iso-C14) -> CDP-1,2-diisotetradecanoylglycerol (12-methyl-tridecanoyl, iso-C14) + Diphosphate | cytosol | 2.7.7.41 | HMPREF0293_RS09880 or WP_005389610.1 | -
ACOAAGPATI15: isopentadecanoyl-1-acylglycerol-3-phosphate O-acyltransferase | 1-isopentadecanoyl-sn-glycerol 3-phosphate (13-methyl-tetradecanoyl, iso-C15) + fa3coa,Iso-C15:0 CoA Isopentadecanoyl-CoA -> CoA + H+ + 1,2-diisopentadecanoyl-sn-glycerol 3-phosphate (13-methyl-tetradecanoyl, iso-C15) | cytosol | 2.3.1.51 | WP_005389442.1 or HMPREF0293_RS01630 or WP_005393258.1 or HMPREF0293_RS09355 | -
DASYNI15: isopentadecanoyl-phosphatidate cytidylyltransferase | CTP + H+ + 1,2-diisopentadecanoyl-sn-glycerol 3-phosphate (13-methyl-tetradecanoyl, iso-C15) -> CDP-1,2-diisopentadecanoylglycerol (13-methyl-tetradecanoyl, iso-C15) + Diphosphate | cytosol | 2.7.7.41 | WP_005389610.1 or HMPREF0293_RS09880 | -
ACOAAGPATI16: isohexadecanoyl-1-acylglycerol-3-phosphate O-acyltransferase | 1-isohexadecanoyl-sn-glycerol 3-phosphate (14-methyl-pentadecanoyl, iso-C16) + fa6coa,Iso-C16:0 CoA Isohexadecanoyl-CoA -> CoA + H+ + 1,2-diisohexadecanoyl-sn-glycerol 3-phosphate (14-methyl-pentadecanoyl, iso-C16) | cytosol | 2.3.1.51 | HMPREF0293_RS01630 or HMPREF0293_RS09355 or WP_005393258.1 or WP_005389442.1 | -
DASYNI16: isohexadecanoyl-phosphatidate cytidylyltransferase | CTP + H+ + 1,2-diisohexadecanoyl-sn-glycerol 3-phosphate (14-methyl-pentadecanoyl, iso-C16) -> CDP-1,2-diisohexadecanoylglycerol (14-methyl-pentadecanoyl, iso-C16) + Diphosphate | cytosol | 2.7.7.41 | WP_005389610.1 or HMPREF0293_RS09880 | -
AGPAT120: 1-tetradecanoyl-sn-glycerol 3-phosphate O-acyltransferase (n-C12:0) | 1-acyl-sn-glycerol 3-phosphate(2-) + Dodecanoyl-ACP (n-C12:0ACP) -> acyl carrier protein + 1,2-didodecanoyl-sn-glycerol 3-phosphate | cytosol | 2.3.1.51 | HMPREF0293_RS01630 or HMPREF0293_RS09355 or WP_005393258.1 or WP_005389442.1 | -
DASYN120: CDP-diacylglycerol synthetase (n-C12:0) | CTP + H+ + 1,2-didodecanoyl-sn-glycerol 3-phosphate -> CDP-1,2-didodecanoylglycerol + Diphosphate | cytosol | 2.7.7.41 | WP_005389610.1 or HMPREF0293_RS09880 | -
AGPAT140: 1-tetradecanoyl-sn-glycerol 3-phosphate O-acyltransferase (n-C14:0) | 1-tetradecanoyl-sn-glycerol 3-phosphate + Myristoyl-ACP (n-C14:0ACP) -> acyl carrier protein + 1,2-ditetradecanoyl-sn-glycerol 3-phosphate | cytosol | 2.3.1.51 | WP_005389442.1 or HMPREF0293_RS01630 or WP_005393258.1 or HMPREF0293_RS09355 | -
AGPAT141: 1-tetradec-7-enoyl-sn-glycerol 3-phosphate O-acyltransferase (n-C14:1) | 1-tetradec-7-enoyl-sn-glycerol 3-phosphate + cis-tetradec-7-enoyl-[acyl-carrier protein] (n-C14:1) -> acyl carrier protein + 1,2-ditetradec-7-enoyl-sn-glycerol 3-phosphate | cytosol | 2.3.1.51 | WP_005389442.1 or HMPREF0293_RS01630 or WP_005393258.1 or HMPREF0293_RS09355 | -
DASYN141: CDP-diacylglycerol synthetase (n-C14:1) | CTP + H+ + 1,2-ditetradec-7-enoyl-sn-glycerol 3-phosphate -> CDP-1,2-ditetradec-7-enoylglycerol + Diphosphate | cytosol | 2.7.7.41 | HMPREF0293_RS09880 or WP_005389610.1 | -
AGPAT160: 1-hexadecanoyl-sn-glycerol 3-phosphate O-acyltransferase (n-C16:0) | 1-hexadecanoyl-sn-glycerol 3-phosphate + Palmitoyl-ACP (n-C16:0ACP) -> acyl carrier protein + 1,2-dihexadecanoyl-sn-glycerol 3-phosphate | cytosol | 2.3.1.51 | WP_005389442.1 or HMPREF0293_RS09355 or WP_005393258.1 or HMPREF0293_RS01630 | -
AGPAT161: 1-hexadec-7-enoyl-sn-glycerol 3-phosphate O-acyltransferase (n-C16:1) | 1-hexadec-9-enoyl-sn-glycerol 3-phosphate + cis-hexadec-9-enoyl-[acyl-carrier protein] (n-C16:1) -> acyl carrier protein + 1,2-dihexadec-9-enoyl-sn-glycerol 3-phosphate | cytosol | 2.3.1.51 | HMPREF0293_RS09355 or WP_005393258.1 or HMPREF0293_RS01630 or WP_005389442.1 | -
DASYN161: CDP-diacylglycerol synthetase (n-C16:1) | CTP + H+ + 1,2-dihexadec-9-enoyl-sn-glycerol 3-phosphate -> CDP-1,2-dihexadec-9-enoylglycerol + Diphosphate | cytosol | 2.7.7.41 | HMPREF0293_RS09880 or WP_005389610.1 | -
AGPAT180: 1-octadecanoyl-sn-glycerol 3-phosphate O-acyltransferase (n-C18:0) | 1-octadecanoyl-sn-glycerol 3-phosphate + Octadecanoyl-ACP (n-C18:0ACP) -> acyl carrier protein + 1,2-dioctadecanoyl-sn-glycerol 3-phosphate | cytosol | 2.3.1.51 | WP_005389442.1 or HMPREF0293_RS01630 or WP_005393258.1 or HMPREF0293_RS09355 | -
AGPAT181: 1-octadec-7-enoyl-sn-glycerol 3-phosphate O-acyltransferase (n-C18:1) | 1-octadec-11-enoyl-sn-glycerol 3-phosphate + cis-octadec-11-enoyl-[acyl-carrier protein] (n-C18:1) -> acyl carrier protein + 1,2-dioctadec-11-enoyl-sn-glycerol 3-phosphate | cytosol | 2.3.1.51 | HMPREF0293_RS01630 or WP_005393258.1 or HMPREF0293_RS09355 or WP_005389442.1 | -
DASYN181: CDP-diacylglycerol synthetase (n-C18:1) | CTP + H+ + 1,2-dioctadec-11-enoyl-sn-glycerol 3-phosphate -> CDP-1,2-dioctadec-11-enoylglycerol + Diphosphate | cytosol | 2.7.7.41 | WP_005389610.1 or HMPREF0293_RS09880 | -
ALAAH: N-Acyl-L-amino-acid amidohydrolase | N-Acyl-L-amino acid + H2O <-> R total + H+ + L-2-Amino acid | cytosol | - | WP_005395907.1 | -
DABGGAH: 1,2-Diacyl-3-beta-D-galactosyl-sn-glycerol acylhydrolase | D-Galactosyldiacylglycerol + 2 H2O <-> Galactosylglycerol + 2 R total + 2 H+ | cytosol | - | WP_005394557.1 or WP_005393873.1 | -
CHCOAL: 6-carboxyhexanoate-CoA ligase | ATP + CoA + Pimelate -> AMP + Pimeloyl-CoA + Diphosphate | cytosol | 6.2.1.14 | - | -
DAGK120: diacylglycerol kinase (n-C12:0) | 1,2-Diacyl-sn-glycerol (didodecanoyl, n-C12:0) + ATP -> ADP + H+ + 1,2-didodecanoyl-sn-glycerol 3-phosphate | cytosol | 2.7.1.107 | WP_005396202.1 or WP_005395086.1 | -
DAGK140: diacylglycerol kinase (n-C14:0) | 1,2-Diacyl-sn-glycerol (ditetradecanoyl, n-C14:0) + ATP -> ADP + H+ + 1,2-ditetradecanoyl-sn-glycerol 3-phosphate | cytosol | 2.7.1.107 | WP_005396202.1 or WP_005395086.1 | -
DAGK141: diacylglycerol kinase (n-C14:1) | 1,2-Diacyl-sn-glycerol (ditetradec-7-enoyl, n-C14:1) + ATP -> ADP + H+ + 1,2-ditetradec-7-enoyl-sn-glycerol 3-phosphate | cytosol | 2.7.1.107 | WP_005396202.1 or WP_005395086.1 | -
DAGK160: diacylglycerol kinase (n-C16:0) | 1,2-Diacyl-sn-glycerol (dihexadecanoyl, n-C16:0) + ATP -> ADP + H+ + 1,2-dihexadecanoyl-sn-glycerol 3-phosphate | cytosol | 2.7.1.107 | WP_005396202.1 or WP_005395086.1 | -
DAGK161: diacylglycerol kinase (n-C16:1) | 1,2-Diacyl-sn-glycerol (dihexadec-9-enoyl, n-C16:1) + ATP -> ADP + H+ + 1,2-dihexadec-9-enoyl-sn-glycerol 3-phosphate | cytosol | 2.7.1.107 | WP_005396202.1 or WP_005395086.1 | -
DAGK180: diacylglycerol kinase (n-C18:0) | 1,2-Diacyl-sn-glycerol (dioctadecanoyl, n-C18:0) + ATP -> ADP + H+ + 1,2-dioctadecanoyl-sn-glycerol 3-phosphate | cytosol | 2.7.1.107 | WP_005396202.1 or WP_005395086.1 | -
DAGK181: diacylglycerol kinase (n-C18:1) | 1,2-Diacyl-sn-glycerol (dioctadec-11-enoyl, n-C18:1) + ATP -> ADP + H+ + 1,2-dioctadec-11-enoyl-sn-glycerol 3-phosphate | cytosol | 2.7.1.107 | WP_005396202.1 or WP_005395086.1 | -
EPCTX: Ethanolamine-Phosphate Cytidylyltransferase | (2-Aminoethyl)phosphonate + CTP + H+ -> CMP-2-aminoethylphosphonate + Diphosphate | cytosol | 2.7.7.14 | HMPREF0293_RS08615 | -
GPDDA1: Glycerophosphodiester Phosphodiesterase (Glycerophosphocholine) | sn-Glycero-3-phosphocholine + H2O -> Choline + Glycerol 3-phosphate + H+ | cytosol | 3.1.4.2, 3.1.4.46 | HMPREF0293_RS06005 or HMPREF0293_RS11260 or WP_005395997.1 or WP_005394552.1 or WP_005395825.1 or WP_005392223.1 or HMPREF0293_RS11610 | -
CHOLDH: Choline dehydrogenase (NADP) | Choline + NADP+ <-> betaine aldehyde + H+ + NADPH | cytosol | - | WP_005394263.1 | -
HMR_0634: Phosphatidylcholine:Sterol O-Acyltransferase | cholesterol + Phosphatidylcholine -> lysophosphatidylcholine + cholesterol ester | cytosol | 2.3.1.43 | WP_005396088.1 or HMPREF0293_RS11575 | -
LPCHOL23AM: Lysolecithin 2,3-acylmutase | 2-Acyl-Sn-Glycero-3-Phosphocholine <-> lysophosphatidylcholine | cytosol | - | WP_005394905.1 or HMPREF0293_RS07355 | -
IAHDGK: anteisoheptadecanoyl-Diacylglycerol kinase | 1,2-Dianteisoheptadecanoyl-sn-glycerol + ATP -> ADP + H+ + 1,2-dianteisoheptadecanoyl-sn-glycerol 3-phosphate (14-methyl-hexadecanoyl, anteiso-C17) | cytosol | 2.7.1.107 | WP_005395086.1 or WP_005396202.1 | -
IAPDGK: anteisopentadecanoyl-Diacylglycerol kinase | 1,2-Dianteisopentadecanoyl-sn-glycerol + ATP -> ADP + H+ + 1,2-dianteisopentadecanoyl-sn-glycerol 3-phosphate (12-methyl-tetradecanoyl, anteiso-C15) | cytosol | 2.7.1.107 | WP_005396202.1 or WP_005395086.1 | -
IHDGK: isoheptadecanoyl-Diacylglycerol kinase | 1,2-Diisoheptadecanoyl-sn-glycerol + ATP -> ADP + H+ + 1,2-diisoheptadecanoyl-sn-glycerol 3-phosphate (15-methyl-hexadecanoyl, iso-C17) | cytosol | 2.7.1.107 | WP_005396202.1 or WP_005395086.1 | -
IHXDGK: isohexadecanoyl-Diacylglycerol kinase | 1,2-Diisohexadecanoyl-sn-glycerol + ATP -> ADP + H+ + 1,2-diisohexadecanoyl-sn-glycerol 3-phosphate (14-methyl-pentadecanoyl, iso-C16) | cytosol | 2.7.1.107 | WP_005395086.1 or WP_005396202.1 | -
IPDGK: isopentadecanoyl-Diacylglycerol kinase | 1,2-Diisopentadecanoyl-sn-glycerol + ATP -> ADP + H+ + 1,2-diisopentadecanoyl-sn-glycerol 3-phosphate (13-methyl-tetradecanoyl, iso-C15) | cytosol | 2.7.1.107 | WP_005395086.1 or WP_005396202.1 | -
ITDGK: isotetradecanoyl-Diacylglycerol kinase | 1,2-Diisotetradecanoyl-sn-glycerol + ATP -> ADP + H+ + 1,2-diisotetradecanoyl-sn-glycerol 3-phosphate (12-methyl-tridecanoyl, iso-C14) | cytosol | 2.7.1.107 | WP_005395086.1 or WP_005396202.1 | -
LPLIPAL1A120: Lysophospholipase L1 (2-acylglycerophosphotidate, n-C12:0) | 1-acyl-sn-glycerol 3-phosphate(2-) + H2O -> laurate + Glycerol 3-phosphate + H+ | cytosol | 3.1.1.5 | HMPREF0293_RS09945 or WP_005395659.1 | -
LPLIPAL1A140: Lysophospholipase L1 (2-acylglycerophosphotidate, n-C14:0) | 1-tetradecanoyl-sn-glycerol 3-phosphate + H2O -> Glycerol 3-phosphate + H+ + tetradecanoate (n-C14:0) | cytosol | 3.1.1.5 | HMPREF0293_RS09945 or WP_005395659.1 | -
LPLIPAL1A141: Lysophospholipase L1 (2-acylglycerophosphotidate, n-C14:1) | 1-tetradec-7-enoyl-sn-glycerol 3-phosphate + H2O -> Glycerol 3-phosphate + H+ + tetradecenoate (n-C14:1) | cytosol | 3.1.1.5 | WP_005395659.1 or HMPREF0293_RS09945 | -
LPLIPAL1A160: Lysophospholipase L1 (2-acylglycerophosphotidate, n-C16:0) | 1-hexadecanoyl-sn-glycerol 3-phosphate + H2O -> Glycerol 3-phosphate + H+ + Hexadecanoate (n-C16:0) | cytosol | 3.1.1.5 | WP_005395659.1 or HMPREF0293_RS09945 | -
LPLIPAL1A161: Lysophospholipase L1 (2-acylglycerophosphotidate, n-C16:1) | 1-hexadec-9-enoyl-sn-glycerol 3-phosphate + H2O -> Glycerol 3-phosphate + H+ + Hexadecenoate (n-C16:1) | cytosol | 3.1.1.5 | HMPREF0293_RS09945 or WP_005395659.1 | -
LPLIPAL1A180: Lysophospholipase L1 (2-acylglycerophosphotidate, n-C18:0) | 1-octadecanoyl-sn-glycerol 3-phosphate + H2O -> Glycerol 3-phosphate + H+ + octadecanoate (n-C18:0) | cytosol | 3.1.1.5 | HMPREF0293_RS09945 or WP_005395659.1 | -
LPLIPAL1A181: Lysophospholipase L1 (2-acylglycerophosphotidate, n-C18:1) | 1-octadec-11-enoyl-sn-glycerol 3-phosphate + H2O -> Glycerol 3-phosphate + H+ + octadecenoate (n-C18:1) | cytosol | 3.1.1.5 | HMPREF0293_RS09945 or WP_005395659.1 | -
LPLIPAL1E120: Lysophospholipase L1 (2-acylglycerophosphoethanolamine, n-C12:0) | 1-Acyl-sn-glycero-3-phosphoethanolamine (n-C12:0) + H2O -> laurate + sn-Glycero-3-phosphoethanolamine + H+ | cytosol | 3.1.1.5 | WP_005395659.1 or HMPREF0293_RS09945 | -
GPDDA2: Glycerophosphodiester phosphodiesterase (Glycerophosphoethanolamine) | sn-Glycero-3-phosphoethanolamine + H2O -> Ethanolamine + Glycerol 3-phosphate + H+ | cytosol | 3.1.4.46 | WP_005395997.1 or WP_005394552.1 or WP_005395825.1 or WP_005392223.1 or HMPREF0293_RS11610 or HMPREF0293_RS06005 or HMPREF0293_RS11260 | -
LPLIPAL1E140: Lysophospholipase L1 (2-acylglycerophosphoethanolamine, n-C14:0) | 1-Acyl-sn-glycero-3-phosphoethanolamine (n-C14:0) + H2O -> sn-Glycero-3-phosphoethanolamine + H+ + tetradecanoate (n-C14:0) | cytosol | 3.1.1.5 | HMPREF0293_RS09945 or WP_005395659.1 | -
LPLIPAL1E141: Lysophospholipase L1 (2-acylglycerophosphoethanolamine, n-C14:1) | 1-Acyl-sn-glycero-3-phosphoethanolamine (n-C14:1) + H2O -> sn-Glycero-3-phosphoethanolamine + H+ + tetradecenoate (n-C14:1) | cytosol | 3.1.1.5 | WP_005395659.1 or HMPREF0293_RS09945 | -
LPLIPAL1E160: Lysophospholipase L1 (2-acylglycerophosphoethanolamine, n-C16:0) | 1-Acyl-sn-glycero-3-phosphoethanolamine (n-C16:0) + H2O -> sn-Glycero-3-phosphoethanolamine + H+ + Hexadecanoate (n-C16:0) | cytosol | 3.1.1.5 | WP_005395659.1 or HMPREF0293_RS09945 | -
LPLIPAL1E161: Lysophospholipase L1 (2-acylglycerophosphoethanolamine, n-C16:1) | 1-Acyl-sn-glycero-3-phosphoethanolamine (n-C16:1) + H2O -> sn-Glycero-3-phosphoethanolamine + H+ + Hexadecenoate (n-C16:1) | cytosol | 3.1.1.5 | WP_005395659.1 or HMPREF0293_RS09945 | -
LPLIPAL1E180: Lysophospholipase L1 (2-acylglycerophosphoethanolamine, n-C18:0) | 1-Acyl-sn-glycero-3-phosphoethanolamine (n-C18:0) + H2O -> sn-Glycero-3-phosphoethanolamine + H+ + octadecanoate (n-C18:0) | cytosol | 3.1.1.5 | HMPREF0293_RS09945 or WP_005395659.1 | -
LPLIPAL1E181: Lysophospholipase L1 (2-acylglycerophosphoethanolamine, n-C18:1) | 1-Acyl-sn-glycero-3-phosphoethanolamine (n-C18:1) + H2O -> sn-Glycero-3-phosphoethanolamine + H+ + octadecenoate (n-C18:1) | cytosol | 3.1.1.5 | WP_005395659.1 or HMPREF0293_RS09945 | -
LPLIPAL1G120: Lysophospholipase L1 (2-acylglycerophosphoglycerol, n-C12:0) | 1-Acyl-sn-glycero-3-phosphoglycerol (n-C12:0) + H2O -> laurate + Glycerophosphoglycerol + H+ | cytosol | 3.1.1.5 | HMPREF0293_RS09945 or WP_005395659.1 | -
GPDDA4: Glycerophosphodiester phosphodiesterase (Glycerophosphoglycerol) | Glycerophosphoglycerol + H2O -> Glycerol 3-phosphate + Glycerol + H+ | cytosol | 3.1.4.46 | HMPREF0293_RS11260 or HMPREF0293_RS06005 or WP_005395825.1 or WP_005394552.1 or WP_005395997.1 or HMPREF0293_RS11610 or WP_005392223.1 | -
LPLIPAL1G140: Lysophospholipase L1 (2-acylglycerophosphoglycerol, n-C14:0) | 1-Acyl-sn-glycero-3-phosphoglycerol (n-C14:0) + H2O -> Glycerophosphoglycerol + H+ + tetradecanoate (n-C14:0) | cytosol | 3.1.1.5 | WP_005395659.1 or HMPREF0293_RS09945 | -
LPLIPAL1G141: Lysophospholipase L1 (2-acylglycerophosphoglycerol, n-C14:1) | 1-Acyl-sn-glycero-3-phosphoglycerol (n-C14:1) + H2O -> Glycerophosphoglycerol + H+ + tetradecenoate (n-C14:1) | cytosol | 3.1.1.5 | HMPREF0293_RS09945 or WP_005395659.1 | -
LPLIPAL1G160: Lysophospholipase L1 (2-acylglycerophosphoglycerol, n-C16:0) | 1-Acyl-sn-glycero-3-phosphoglycerol (n-C16:0) + H2O -> Glycerophosphoglycerol + H+ + Hexadecanoate (n-C16:0) | cytosol | 3.1.1.5 | WP_005395659.1 or HMPREF0293_RS09945 | -
LPLIPAL1G161: Lysophospholipase L1 (2-acylglycerophosphoglycerol, n-C16:1) | 1-Acyl-sn-glycero-3-phosphoglycerol (n-C16:1) + H2O -> Glycerophosphoglycerol + H+ + Hexadecenoate (n-C16:1) | cytosol | 3.1.1.5 | WP_005395659.1 or HMPREF0293_RS09945 | -
LPLIPAL1G180: Lysophospholipase L1 (2-acylglycerophosphoglycerol, n-C18:0) | 1-Acyl-sn-glycero-3-phosphoglycerol (n-C18:0) + H2O -> Glycerophosphoglycerol + H+ + octadecanoate (n-C18:0) | cytosol | 3.1.1.5 | HMPREF0293_RS09945 or WP_005395659.1 | -
LPLIPAL1G181: Lysophospholipase L1 (2-acylglycerophosphoglycerol, n-C18:1) | 1-Acyl-sn-glycero-3-phosphoglycerol (n-C18:1) + H2O -> Glycerophosphoglycerol + H+ + octadecenoate (n-C18:1) | cytosol | 3.1.1.5 | WP_005395659.1 or HMPREF0293_RS09945 | -
LPLIPAL2A120: Lysophospholipase L2 (2-acylglycerophosphotidate, n-C12:0) | 2-dodecanoyl-sn-glycerol 3-phosphate + H2O -> laurate + Glycerol 3-phosphate + 2 H+ | cytosol | 3.1.1.5 | HMPREF0293_RS09945 or WP_005395659.1 | -
LPLIPAL2A140: Lysophospholipase L2 (2-acylglycerophosphotidate, n-C14:0) | 2-tetradecanoyl-sn-glycerol 3-phosphate + H2O -> Glycerol 3-phosphate + 2 H+ + tetradecanoate (n-C14:0) | cytosol | 3.1.1.5 | WP_005395659.1 or HMPREF0293_RS09945 | -
LPLIPAL2A141: Lysophospholipase L2 (2-acylglycerophosphotidate, n-C14:1) | 2-tetradec-7-enoyl-sn-glycerol 3-phosphate + H2O -> Glycerol 3-phosphate + 2 H+ + tetradecenoate (n-C14:1) | cytosol | 3.1.1.5 | HMPREF0293_RS09945 or WP_005395659.1 | -
LPLIPAL2A160: Lysophospholipase L2 (2-acylglycerophosphotidate, n-C16:0) | 2-hexadecanoyl-sn-glycerol 3-phosphate + H2O -> Glycerol 3-phosphate + 2 H+ + Hexadecanoate (n-C16:0) | cytosol | 3.1.1.5 | WP_005395659.1 or HMPREF0293_RS09945 | -
LPLIPAL2A161: Lysophospholipase L2 (2-acylglycerophosphotidate, n-C16:1) | 2-hexadec-9-enoyl-sn-glycerol 3-phosphate + H2O -> Glycerol 3-phosphate + 2 H+ + Hexadecenoate (n-C16:1) | cytosol | 3.1.1.5 | WP_005395659.1 or HMPREF0293_RS09945 | -
LPLIPAL2A180: Lysophospholipase L2 (2-acylglycerophosphotidate, n-C18:0) | 2-octadecanoyl-sn-glycerol 3-phosphate + H2O -> Glycerol 3-phosphate + 2 H+ + octadecanoate (n-C18:0) | cytosol | 3.1.1.5 | HMPREF0293_RS09945 or WP_005395659.1 | -
LPLIPAL2A181: Lysophospholipase L2 (2-acylglycerophosphotidate, n-C18:1) | 2-octadec-11-enoyl-sn-glycerol 3-phosphate + H2O -> Glycerol 3-phosphate + 2 H+ + octadecenoate (n-C18:1) | cytosol | 3.1.1.5 | HMPREF0293_RS09945 or WP_005395659.1 | -
LPLIPAL2E120: Lysophospholipase L2 (2-acylglycerophosphoethanolamine, n-C12:0) | 2-Acyl-sn-glycero-3-phosphoethanolamine (n-C12:0) + H2O -> laurate + sn-Glycero-3-phosphoethanolamine + H+ | cytosol | 3.1.1.5 | HMPREF0293_RS09945 or WP_005395659.1 | -
LPLIPAL2E140: Lysophospholipase L2 (2-acylglycerophosphoethanolamine, n-C14:0) | 2-Acyl-sn-glycero-3-phosphoethanolamine (n-C14:0) + H2O -> sn-Glycero-3-phosphoethanolamine + H+ + tetradecanoate (n-C14:0) | cytosol | 3.1.1.5 | HMPREF0293_RS09945 or WP_005395659.1 | -
LPLIPAL2E141: Lysophospholipase L2 (2-acylglycerophosphoethanolamine, n-C14:1) | 2-Acyl-sn-glycero-3-phosphoethanolamine (n-C14:1) + H2O -> sn-Glycero-3-phosphoethanolamine + H+ + tetradecenoate (n-C14:1) | cytosol | 3.1.1.5 | HMPREF0293_RS09945 or WP_005395659.1 | -
LPLIPAL2E160: Lysophospholipase L2 (2-acylglycerophosphoethanolamine, n-C16:0) | 2-Acyl-sn-glycero-3-phosphoethanolamine (n-C16:0) + H2O -> sn-Glycero-3-phosphoethanolamine + H+ + Hexadecanoate (n-C16:0) | cytosol | 3.1.1.5 | HMPREF0293_RS09945 or WP_005395659.1 | -
LPLIPAL2E161: Lysophospholipase L2 (2-acylglycerophosphoethanolamine, n-C16:1) | 2-Acyl-sn-glycero-3-phosphoethanolamine (n-C16:1) + H2O -> sn-Glycero-3-phosphoethanolamine + H+ + Hexadecenoate (n-C16:1) | cytosol | 3.1.1.5 | HMPREF0293_RS09945 or WP_005395659.1 | -
LPLIPAL2E180: Lysophospholipase L2 (2-acylglycerophosphoethanolamine, n-C18:0) | 2-Acyl-sn-glycero-3-phosphoethanolamine (n-C18:0) + H2O -> sn-Glycero-3-phosphoethanolamine + H+ + octadecanoate (n-C18:0) | cytosol | 3.1.1.5 | HMPREF0293_RS09945 or WP_005395659.1 | -
LPLIPAL2E181: Lysophospholipase L2 (2-acylglycerophosphoethanolamine, n-C18:1) | 2-Acyl-sn-glycero-3-phosphoethanolamine (n-C18:1) + H2O -> sn-Glycero-3-phosphoethanolamine + H+ + octadecenoate (n-C18:1) | cytosol | 3.1.1.5 | WP_005395659.1 or HMPREF0293_RS09945 | -
LPLIPAL2G120: Lysophospholipase L2 (2-acylglycerophosphoglycerol, n-C12:0) | 2-Acyl-sn-glycero-3-phosphoglycerol (n-C12:0) + H2O -> laurate + Glycerophosphoglycerol + H+ | cytosol | 3.1.1.5 | HMPREF0293_RS09945 or WP_005395659.1 | -
LPLIPAL2G140: Lysophospholipase L2 (2-acylglycerophosphoglycerol, n-C14:0) | 2-Acyl-sn-glycero-3-phosphoglycerol (n-C14:0) + H2O -> Glycerophosphoglycerol + H+ + tetradecanoate (n-C14:0) | cytosol | 3.1.1.5 | WP_005395659.1 or HMPREF0293_RS09945 | -
LPLIPAL2G141: Lysophospholipase L2 (2-acylglycerophosphoglycerol, n-C14:1) | 2-Acyl-sn-glycero-3-phosphoglycerol (n-C14:1) + H2O -> Glycerophosphoglycerol + H+ + tetradecenoate (n-C14:1) | cytosol | 3.1.1.5 | HMPREF0293_RS09945 or WP_005395659.1 | -
LPLIPAL2G160: Lysophospholipase L2 (2-acylglycerophosphoglycerol, n-C16:0) | 2-Acyl-sn-glycero-3-phosphoglycerol (n-C16:0) + H2O -> Glycerophosphoglycerol + H+ + Hexadecanoate (n-C16:0) | cytosol | 3.1.1.5 | WP_005395659.1 or HMPREF0293_RS09945 | -
LPLIPAL2G161: Lysophospholipase L2 (2-acylglycerophosphoglycerol, n-C16:1) | 2-Acyl-sn-glycero-3-phosphoglycerol (n-C16:1) + H2O -> Glycerophosphoglycerol + H+ + Hexadecenoate (n-C16:1) | cytosol | 3.1.1.5 | WP_005395659.1 or HMPREF0293_RS09945 | -
LPLIPAL2G180: Lysophospholipase L2 (2-acylglycerophosphoglycerol, n-C18:0) | 2-Acyl-sn-glycero-3-phosphoglycerol (n-C18:0) + H2O -> Glycerophosphoglycerol + H+ + octadecanoate (n-C18:0) | cytosol | 3.1.1.5 | HMPREF0293_RS09945 or WP_005395659.1 | -
LPLIPAL2G181: Lysophospholipase L2 (2-acylglycerophosphoglycerol, n-C18:1) | 2-Acyl-sn-glycero-3-phosphoglycerol (n-C18:1) + H2O -> Glycerophosphoglycerol + H+ + octadecenoate (n-C18:1) | cytosol | 3.1.1.5 | WP_005395659.1 or HMPREF0293_RS09945 | -
PETHCT: Phosphoethanolamine Cytidyltransferase | CTP + O-phosphonatoethanaminium(1-) + H+ -> CDP-ethanolamine(1-) + Diphosphate | cytosol | 2.7.7.14 | HMPREF0293_RS08615 | -
AGLPET: Alkyl Acylglycerol Phosphoethanolamine Transferase | 1-alkyl 2-acylglycerol + CDP-ethanolamine(1-) + H+ -> 1-alkyl 2-acylglycerol 3-phosphoethanolamine + CMP + H2O | cytosol | - | HMPREF0293_RS09435 or WP_005389470.1 | -
r0480: S-Adenosyl-L-Methionine:Ethanolamine-Phosphate N-Methyltransferase | S-Adenosyl-L-methionine + O-phosphonatoethanaminium(1-) <-> N-methylethanolaminium phosphate(1-) + S-Adenosyl-L-homocysteine + H+ | cytosol | 2.1.1.103 | WP_005395671.1 | -
MEAPCT: CTP:N-methylethanolamine-phosphate cytidylyltransferase | N-methylethanolaminium phosphate(1-) + CTP + H+ <-> CDP-N-methylethanolamine + Diphosphate | cytosol | - | HMPREF0293_RS03020 or WP_005393696.1 | -

Genes: WP_005389420.1, WP_005393710.1, HMPREF0293_RS01630, HMPREF0293_RS09355, WP_005393258.1, WP_005389442.1, HMPREF0293_RS09435, WP_005389470.1, WP_005395907.1, WP_005392792.1, HMPREF0293_RS09575, WP_005395554.1, HMPREF0293_RS01065, WP_005394534.1, WP_005393078.1, WP_005388083.1, WP_005392018.1, WP_005392016.1, WP_005394263.1, HMPREF0293_RS02590, WP_005394557.1, WP_005393873.1, WP_005396202.1, WP_005395086.1, WP_005389610.1, HMPREF0293_RS09880, HMPREF0293_RS00860, HMPREF0293_RS00865, HMPREF0293_RS08615, HMPREF0293_RS11885, HMPREF0293_RS08710, WP_005396165.1, WP_005395346.1, HMPREF0293_RS08700, WP_005389239.1, HMPREF0293_RS06005, HMPREF0293_RS11260, WP_005395997.1, WP_005394552.1, WP_005395825.1, WP_005392223.1, HMPREF0293_RS11610, WP_005396088.1, HMPREF0293_RS11575, WP_005394905.1, HMPREF0293_RS07355, HMPREF0293_RS09945, WP_005395659.1, HMPREF0293_RS03020, WP_005393696.1, HMPREF0293_RS05020, HMPREF0293_RS04580, WP_005394206.1, WP_005395671.1